Phosphatidylglycerol biosynthesis in Neptunomonas qingdaonensis

Class: Phospholipid metabolism. Proteins placed by automatic annotation (unreviewed entries).

Sub-pathway: phosphatidylglycerol from CDP-diacylglycerol
Step 2 of 2: phosphatidylglycerophosphatase (EC 3.1.3.27). Genes: SAMN05216175_101462 (A0A1I2M8Q9)
  a 1,2-diacyl-sn-glycero-3-phospho-(1'-sn-glycero-3'-phosphate) + H2O = a 1,2-diacyl-sn-glycero-3-phospho-(1'-sn-glycerol) + phosphate [RHEA:33751]
